Tryptophan metabolism in Lactococcus lactis subsp cremoris NZ9000
Subsystem of AGORA2 Lactococcus lactis subsp cremoris NZ9000, a genome-scale metabolic model of Lactococcus lactis subsp cremoris NZ9000, version 2.01. It holds 9 reactions and 12 genes.
Reactions are grouped by the subsystem they have in other AGORA2 strains.

1. Acetyl Coenzyme A C-Acetyltransferase, EC 2.3.1.9
   2 Acetyl-CoA <=> Acetoacetyl-CoA + CoA  (cytoplasm)
   Genes: LLNZ_RS04760 or LLNZ_RS04760
   Rhea 21039; KEGG R00238; MetaNetX MNXR95194

2. anthranilate synthase, EC 4.1.3.27
   chorismate + L-glutamine => anthranilate + L-glutamate + H+ + Pyruvate  (cytoplasm)
   Genes: 746361.3.1067_1.peg or 746361.3.1068_2.peg
   MetaNetX MNXR32743

3. anthranilate phosphoribosyltransferase, EC 2.4.2.18
   anthranilate + 5-Phospho-alpha-D-ribose 1-diphosphate => Diphosphate + N-(5-Phospho-D-ribosyl)anthranilate  (cytoplasm)
   Genes: 746361.3.1069_5.peg
   MetaNetX MNXR68365

4. phosphoribosylanthranilate isomerase, EC 5.3.1.24
   N-(5-Phospho-D-ribosyl)anthranilate <=> 1-(2-Carboxyphenylamino)-1-deoxy-D-ribulose 5-phosphate  (cytoplasm)
   Genes: 746361.3.1076_6.peg
   MetaNetX MNXR4422

5. indole-3-glycerol-phosphate synthase, EC 4.1.1.48
   1-(2-Carboxyphenylamino)-1-deoxy-D-ribulose 5-phosphate + H+ => C-(3-Indolyl)-glycerol 3-phosphate + CO2 + H2O  (cytoplasm)
   Genes: 746361.3.1075_9.peg
   MetaNetX MNXR3091

6. tryptophan synthase (indoleglycerol phosphate), EC 4.2.1.20
   C-(3-Indolyl)-glycerol 3-phosphate + L-serine => Glyceraldehyde 3-phosphate + H2O + L-tryptophan  (cytoplasm)
   Genes: 746361.3.1078_11.peg or 746361.3.1079_10.peg
   MetaNetX MNXR7565

7. (1S,2R)-1-C-(indol-3-yl)glycerol 3-phosphate, EC 4.2.1.20
   C-(3-Indolyl)-glycerol 3-phosphate <=> Glyceraldehyde 3-phosphate + Indole  (cytoplasm)
   Genes: LLNZ_RS05295 and LLNZ_RS05300
   MetaNetX MNXR9546

8. tryptophan synthase (indole), EC 4.2.1.122, 4.2.1.20
   Indole + L-serine => H2O + L-tryptophan  (cytoplasm)
   Genes: LLNZ_RS05295 and LLNZ_RS05300

9. anthranilate synthase 2, EC 4.1.3.27
   chorismate + Ammonium => anthranilate + H2O + H+ + Pyruvate  (cytoplasm)
   Genes: LLNZ_RS05250 and LLNZ_RS05255
   MetaNetX MNXR81688

Genes: LLNZ_RS04760, 746361.3.1069_5.peg, 746361.3.1067_1.peg, 746361.3.1068_2.peg, LLNZ_RS05250, LLNZ_RS05255, 746361.3.1075_9.peg, 746361.3.1076_6.peg, 746361.3.1078_11.peg, 746361.3.1079_10.peg, LLNZ_RS05295, LLNZ_RS05300